Pathway: Acarbose and validamycin biosynthesis - Edaphobacter paludis
KEGG pathway epl00525
Organism: Edaphobacter paludis (Prokaryotes > Bacteria > Acidobacteriota > Edaphobacter)
Genes are placed on KEGG's reference pathway by orthology. The organism may not use every step.
Only part of this genome's gene assignments is listed here.
Class: Metabolism > Biosynthesis of other secondary metabolites

[Reactions]
- D-Glucose 1-phosphate => dTDP-glucose. dTTP + D-Glucose 1-phosphate <=> Diphosphate + dTDP-glucose (R02328, EC 2.7.7.24). Catalysed by glucose-1-phosphate thymidylyltransferase: rfbA (P4G45_14755).
